Primary bile acid biosynthesis in unclassified Veillonellaceae (metagenomic species pangenome msp_1064)
Subsystem of Gut microbiome atlas model msp_1064, a genome-scale metabolic model of unclassified Veillonellaceae (metagenomic species pangenome msp_1064). It holds 4 reactions.
The model file names no subsystems; reactions are grouped by the subsystem or pathway that their identifiers have in BiGG, VMH, KEGG or MetaCyc, so a group may be only a fragment of its pathway.

reaction | equation | compartment | EC | gene rule | PMID
rxn03292: 3alpha,7alpha-Dihydroxy-5beta-cholestane:NAD+ oxidoreductase | NADH + H+ + 7alpha-Hydroxy-5beta-cholestan-3-one → NAD + 5beta-Cholestane-3alpha,7alpha-diol | cytosol | 1.1.1.50, 1.1.1.53 | - | -
rxn03293: 3alpha,7alpha-Dihydroxy-5beta-cholestane:NADP+ oxidoreductase | NADPH + H+ + 7alpha-Hydroxy-5beta-cholestan-3-one → NADP + 5beta-Cholestane-3alpha,7alpha-diol | cytosol | 1.1.1.50, 1.1.1.53 | - | -
rxn03295: 3alpha,7alpha,12alpha-Trihydroxy-5beta-cholestane:NAD+ | NADH + H+ + 7alpha,12alpha-Dihydroxy-5beta-cholestan-3-one → NAD + 3alpha,7alpha,12alpha-Trihydroxycoprostane | cytosol | 1.1.1.50, 1.1.1.53 | - | -
rxn03296: 3alpha,7alpha,12alpha-Trihydroxy-5beta-cholestane:NADP+ | NADPH + H+ + 7alpha,12alpha-Dihydroxy-5beta-cholestan-3-one → NADP + 3alpha,7alpha,12alpha-Trihydroxycoprostane | cytosol | 1.1.1.50, 1.1.1.53 | - | -